Organism: Aquilegia oxysepala
Source: MapMan bin assignment (PLAZA 5.0)

Genes assigned to this bin (1):
- Aqoxy6G01168

MapMan bin: Multi-process regulation > phosphatidylinositol and inositol phosphate system > biosynthesis > inositol phosphate kinase activities > inositol pentakisphosphate kinase (IPK1)
Identifier: 27.5.1.5.1
Parent bin: Multi-process regulation > phosphatidylinositol and inositol phosphate system > biosynthesis > inositol phosphate kinase activities
